MapMan bin: Protein homeostasis > ubiquitin-proteasome system > ubiquitin-fold protein conjugation > Cullin-based ubiquitylation complexes > CUL4-DDB1 E3 ubiquitin ligase complexes > COP10-DET1 module > E2 conjugating enzyme variant component COP10
Species: Allium sativum
Database: MapMan bin assignment (PLAZA 5.0)
Identifier: 19.2.2.8.3.3.1
Parent bin: Protein homeostasis > ubiquitin-proteasome system > ubiquitin-fold protein conjugation > Cullin-based ubiquitylation complexes > CUL4-DDB1 E3 ubiquitin ligase complexes > COP10-DET1 module

Genes assigned to this bin (4):
Asa0G03603, Asa0G03602, Asa2G00405, Asa7G03562
